Organism: Vanilla planifolia
Source: MapMan bin assignment (PLAZA 5.0)

Component NDUFB1 (1):
HPP92_013264

Component NDUFB2 (1):
HPP92_021050

Component NDUFB4 (1):
HPP92_021358

Component NDUFB7 (1):
HPP92_022540

Component NDUFB8 (1):
HPP92_012813

Component NDUFB9 (1):
HPP92_012929

Component NDUFB10 (1):
HPP92_020802

Component NDUFB11 (1):
HPP92_022788

MapMan bin: Cellular respiration > oxidative phosphorylation > NADH dehydrogenase complex > non-core modules > beta subcomplex
Identifier: 2.4.1.4.2
Parent bin: Cellular respiration > oxidative phosphorylation > NADH dehydrogenase complex > non-core modules
Child terms with annotated genes: Cellular respiration > oxidative phosphorylation > NADH dehydrogenase complex > non-core modules > beta subcomplex > component NDUFB1 (1); Cellular respiration > oxidative phosphorylation > NADH dehydrogenase complex > non-core modules > beta subcomplex > component NDUFB2 (1); Cellular respiration > oxidative phosphorylation > NADH dehydrogenase complex > non-core modules > beta subcomplex > component NDUFB4 (1); Cellular respiration > oxidative phosphorylation > NADH dehydrogenase complex > non-core modules > beta subcomplex > component NDUFB7 (1); Cellular respiration > oxidative phosphorylation > NADH dehydrogenase complex > non-core modules > beta subcomplex > component NDUFB8 (1); Cellular respiration > oxidative phosphorylation > NADH dehydrogenase complex > non-core modules > beta subcomplex > component NDUFB9 (1); Cellular respiration > oxidative phosphorylation > NADH dehydrogenase complex > non-core modules > beta subcomplex > component NDUFB10 (1); Cellular respiration > oxidative phosphorylation > NADH dehydrogenase complex > non-core modules > beta subcomplex > component NDUFB11 (1)
